Organism: Lactobacillus delbrueckii subsp. bulgaricus ATCC 11842 = JCM 1002. Proteins placed by automatic annotation (unreviewed entries).

Sub-pathway: (S)-tetrahydrodipicolinate from L-aspartate
Step 1 of 4: aspartate kinase (EC 2.7.2.4). Genes: ask (Ldb1349, Q1G9N2)
  L-aspartate + ATP = 4-phospho-L-aspartate + ADP [RHEA:23776]
Step 2 of 4: aspartate-semialdehyde dehydrogenase (EC 1.2.1.11). Genes: asd (Ldb1348, Q1G9N3)
  L-aspartate 4-semialdehyde + phosphate + NADP(+) = 4-phospho-L-aspartate + NADPH + H(+) [RHEA:24284]

Pathway: L-lysine biosynthesis via DAP pathway (amino-acid biosynthesis) in Lactobacillus delbrueckii subsp. bulgaricus ATCC 11842 = JCM 1002.
